# Oxidative Phosphorylation (SMP0424223)

Organism: Helicobacter cinaedi CCUG 18818 = ATCC BAA-847
Category: Metabolite Pathway / Metabolic
Propagated by homology from SMP0000936

## Proteins
Fumarate reductase iron-sulfur subunit; Probable lipid II flippase MurJ; Membrane protein; succinate dehydrogenase; 2-amino-4-hydroxy-6-hydroxymethyldihydropteridine pyrophosphokinase; Oxidoreductase; NADH-quinone oxidoreductase subunit H; NADH-quinone oxidoreductase subunit J; NADH-quinone oxidoreductase subunit K; NADH dehydrogenase; NADH-quinone oxidoreductase subunit N; NADH-quinone oxidoreductase subunit B; NADH-quinone oxidoreductase subunit I

## Genes in the diagram
frdB, mviN, HCBAA847_0088, frdA, HCBAA847_0539, cydA, cydB, HCBAA847_0347, HCBAA847_0504, HCBAA847_0924, nadC, nuoA, nuoH, nuoJ, nuoK, nuoL, nuoM, nuoN, HCBAA847_1126, mqnE, nuoB, nuoG, nuoD, nuoI

## Compounds and other labels in the diagram
2Fe-2S; 3Fe-4S iron-sulfur cluster; 4Fe-4S; Copper; FAD; ferroheme b; Fumaric acid; Heme D; Heme O; Hydrogen Ion; NAD; NADH; Oxygen; Protein; quinol; Succinic acid; Ubiquinol-1; Ubiquinone-1; Water

## Summary
The process of oxidative phosphorylation involves multiple interactions of ubiquinone with succinic acid, resulting in a fumaric acid and ubiquinol. Ubiquinone interacts with succinic acid through a succinate:quinone oxidoreductase resulting in a fumaric acid an ubiquinol. This enzyme has various cofactors, ferroheme b, 2FE-2S, FAD, and 3Fe-4S iron-sulfur cluster. Then 2 ubiquinol interact with oxygen and 4 hydrogen ion through a cytochrome bd-I terminal oxidase resulting in a 4 hydrogen ion transferred into the periplasmic space, 2 water returned into the cytoplasm and 2 ubiquinone, which stay in the inner membrane. The ubiquinone interacts with succinic acid through a succinate:quinone oxidoreductase resulting in a fumaric acid an ubiquinol. Then 2 ubiquinol interacts with oxygen and 4 hydrogen ion through a cytochrome bd-II terminal oxidase resulting in a 4 hydrogen ion transferred into the periplasmic space, 2 water returned into the cytoplasm and 2 ubiquinone, which stay in the inner membrane. The ubiquinone interacts with succinic acid through a succinate:quinone oxidoreductase resulting in a fumaric acid an ubiquinol. The 2 ubiquinol interact with oxygen and 8 hydrogen ion through a cytochrome bo terminal oxidase resulting in a 8 hydrogen ion transferred into the periplasmic space, 2 water returned into the cytoplasm and 2 ubiquinone, which stays in the inner membrane. The ubiquinone then interacts with 5 hydrogen ion through a NADH dependent ubiquinone oxidoreductase I resulting in NAD, hydrogen ion released into the periplasmic space and an ubiquinol. The ubiquinol is then processed reacting with oxygen, and 4 hydrogen through a ion cytochrome bd-I terminal oxidase resulting in 4 hydrogen ions released into the periplasmic space, 2 water molecules into the cytoplasm and 2 ubiquinones. The ubiquinone then interacts with 5 hydrogen ion through a NADH dependent ubiquinone oxidoreductase I resulting in NAD, hydrogen ion released into the periplasmic space and an ubiquinol. The 2 ubiquinol interact with oxygen and 8 hydrogen ion through a cytochrome bo terminal oxidase resulting in a 8 hydrogen ion transferred into the periplasmic space, 2 water returned into the cytoplasm and 2 ubiquinone, which stays in the inner membrane.